TINF2: predicted functional interactions
Reactome functional interaction network. Organism: Homo sapiens.

- TINF2 has a predicted functional interaction (classifier score) with DCLRE1B (0.89), PRKDC (0.89), TNKS (0.89).